Organism: Musa acuminata
Source: MapMan bin assignment (PLAZA 5.0)

Genes assigned to this bin (1):
- Ma06_g09760

MapMan bin: RNA biosynthesis > RNA polymerase I-dependent transcription > TFIf basal transcription factor heterodimer > small subunit
Identifier: 15.2.5.1
Parent bin: RNA biosynthesis > RNA polymerase I-dependent transcription > TFIf basal transcription factor heterodimer
